Hydrogen sulfide biosynthesis in Roseicyclus mahoneyensis

Class: Sulfur metabolism. Proteins placed by automatic annotation (unreviewed entries).

Sub-pathway: sulfite from sulfate
Step 1 of 3: sulfate adenylyltransferase (EC 2.7.7.4); adenylyl-sulfate kinase (EC 2.7.1.25). Genes: cysC (C7455_10772, A0A316GH77)
  sulfate + ATP + H(+) = adenosine 5'-phosphosulfate + diphosphate [RHEA:18133]
  adenosine 5'-phosphosulfate + ATP = 3'-phosphoadenylyl sulfate + ADP + H(+) [RHEA:24152]
